A KEGG organism pathway
Organism: Tepidimonas taiwanensis (Prokaryotes > Bacteria > Betaproteobacteria > Tepidimonas)
The steps and any description are KEGG's general ones. This genome's genes are matched to them by orthology.

## Reaction sequence 1 (genes listed for only part of it)
1. Propanoyl-CoA => (S)-Methylmalonyl-CoA. ATP + Propanoyl-CoA + HCO3- <=> ADP + Orthophosphate + (S)-Methylmalonyl-CoA (R01859, EC 6.4.1.3). Catalysed by propionyl-CoA carboxylase alpha subunit: accC (LCC91_05515); propionyl-CoA carboxylase beta subunit: LCC91_05520.
2. (S)-Methylmalonyl-CoA <=> (R)-Methylmalonyl-CoA. Reaction R02765. No gene is listed for this step.
3. (R)-Methylmalonyl-CoA <=> Succinyl-CoA (R00833, EC 5.4.99.2). Catalysed by methylmalonyl-CoA mutase: scpA (LCC91_05535).

## Further reactions
Propanoyl-CoA <=> Propenoyl-CoA. Electron-transferring flavoprotein + Propanoyl-CoA <=> Reduced electron-transferring flavoprotein + Propenoyl-CoA (R04432, EC 1.3.8.1). Catalysed by butyryl-CoA dehydrogenase: LCC91_00815.
Propenoyl-CoA <=> 3-Hydroxypropionyl-CoA. 3-Hydroxypropionyl-CoA <=> Propenoyl-CoA + H2O (R03045, EC 4.2.1.17). Catalysed by enoyl-CoA hydratase: LCC91_01280.
3-Oxopropanoate => Acetyl-CoA. 3-Oxopropanoate + CoA + NAD+ <=> Acetyl-CoA + CO2 + NADH + H+ (R00705, EC 1.2.1.18, 1.2.1.27). Catalysed by malonate-semialdehyde dehydrogenase (acetylating) / methylmalonate-semialdehyde dehydrogenase: LCC91_11530.
3-Oxopropanoate => Acetyl-CoA. 3-Oxopropanoate + CoA + NADP+ <=> Acetyl-CoA + CO2 + NADPH + H+ (R00706, EC 1.2.1.18). Catalysed by malonate-semialdehyde dehydrogenase (acetylating) / methylmalonate-semialdehyde dehydrogenase: LCC91_11530.
(Z)-But-2-ene-1,2,3-tricarboxylate <=> (2S,3R)-3-Hydroxybutane-1,2,3-tricarboxylate. (2S,3R)-3-Hydroxybutane-1,2,3-tricarboxylate <=> (Z)-But-2-ene-1,2,3-tricarboxylate + H2O (R04425, EC 4.2.1.99). Catalysed by aconitate hydratase 2 / 2-methylisocitrate dehydratase: acnB (LCC91_09630).
Propanoyl-CoA <=> Propionyladenylate. Propionyladenylate + CoA <=> AMP + Propanoyl-CoA (R00926, EC 6.2.1.1, 6.2.1.17). Catalysed by acetyl-CoA synthetase: LCC91_06670, acs (LCC91_09120); propionyl-CoA synthetase: LCC91_05425.
Propionyladenylate <=> Propanoate. ATP + Propanoate <=> Diphosphate + Propionyladenylate (R01354, EC 6.2.1.1, 6.2.1.17). Catalysed by acetyl-CoA synthetase: LCC91_06670, acs; propionyl-CoA synthetase: LCC91_05425.
Enzyme N6-(dihydrolipoyl)lysine => Enzyme N6-(lipoyl)lysine. Enzyme N6-(dihydrolipoyl)lysine + NAD+ <=> Enzyme N6-(lipoyl)lysine + NADH + H+ (R07618, EC 1.8.1.4). Catalysed by dihydrolipoyl dehydrogenase: lpdA (LCC91_05400), lpdA (LCC91_05740).
Propenoyl-CoA => Propanoyl-CoA. Propanoyl-CoA + NADP+ <=> Propenoyl-CoA + NADPH + H+ (R00919, EC 1.3.1.-). Catalysed by acrylyl-CoA reductase (NADPH): LCC91_09305.
3-Oxopropanoate <=> beta-Alanine. L-Alanine + 3-Oxopropanoate <=> Pyruvate + beta-Alanine (R00907, EC 2.6.1.18). Catalysed by beta-alanine--pyruvate transaminase: LCC91_00580.
Acetyl-CoA => Malonyl-CoA. ATP + Acetyl-CoA + HCO3- <=> ADP + Orthophosphate + Malonyl-CoA (R00742, EC 6.4.1.2). Catalysed by acetyl-CoA carboxylase, biotin carboxylase subunit: accC (LCC91_09510); acetyl-CoA carboxylase carboxyl transferase subunit alpha: LCC91_02150; acetyl-CoA carboxylase carboxyl transferase subunit beta: accD (LCC91_09735); acetyl-CoA carboxylase biotin carboxyl carrier protein: accB (LCC91_09515).
(S)-Methylmalonate semialdehyde => Propanoyl-CoA. (S)-Methylmalonate semialdehyde + CoA + NAD+ <=> Propanoyl-CoA + CO2 + NADH + H+ (R00935, EC 1.2.1.27). Catalysed by malonate-semialdehyde dehydrogenase (acetylating) / methylmalonate-semialdehyde dehydrogenase: LCC91_11530.
Succinate <=> Succinyl-CoA. ATP + Succinate + CoA <=> ADP + Orthophosphate + Succinyl-CoA (R00405, EC 6.2.1.5). Catalysed by succinyl-CoA synthetase alpha subunit: sucD (LCC91_00710); succinyl-CoA synthetase beta subunit: sucC (LCC91_00715).

Name of this pathway: Propanoate metabolism - Tepidimonas taiwanensis
KEGG pathway ttw00640
Class: Metabolism > Carbohydrate metabolism
